Organism: Listeria fleischmannii 1991. Proteins placed by automatic annotation (unreviewed entries).

Sub-pathway: propanoate from L-threonine
Step 1 of 4: threonine ammonia-lyase (EC 4.3.1.19). Genes: X560_1688 (A0A0J8G8X4)
  L-threonine = 2-oxobutanoate + NH4(+) [RHEA:22108]

Pathway: L-threonine degradation via propanoate pathway (amino-acid degradation) in Listeria fleischmannii 1991.
